Organism: Cloacibacillus porcorum CL-84 T, genome GCF_001701045.1 (Synergistota); 2 of 33 orthologous groups of one pathway present.

- Rpl7Ae, Ribosomal protein L7Ae (RNA K-turn-binding protein) (COG1358): BED41_RS05050 (WP_066743721.1, 82 aa), BED41_RS06315 (WP_066744162.1, 113 aa)
- RPL14A, Ribosomal protein L14E/L6E/L27E (COG2163): BED41_RS05195 (WP_066743769.1, 114 aa)
Not found in this genome: RPP1A (COG2058), RPL13 (COG4352), RPL15A (COG1632), RPL18A (COG1727), RPL19A (COG2147), RPL20A (COG2157), RPL21A (COG2139), RPL24A (COG2075), RPL30E (COG1911), RPL31A (COG2097), Rpl32e (COG1717), RPL34A (COG2174), Rpl35A (COG2451), RPL43A (COG1997), RPL37A (COG2126), RPL39 (COG2167), RPL40A (COG1552), RPL42A (COG1631), RPS3A (COG1890), RPS4A (COG1471), RPS6A (COG2125), RPS8A (COG2007), RPS17A (COG1383), RPS19A (COG2238), RPS24A (COG2004), RPS25 (COG4901), RPS26B (COG4830), RPS27ae (COG1998), RPS27A (COG2051), RPS28A (COG2053), RPS30 (COG4919)

Pathway or system: Archaeal ribosomal proteins.
